Organism: Daphnia galeata. Proteins placed by automatic annotation (unreviewed entries).

Sub-pathway: myo-inositol from D-glucose 6-phosphate
Step 1 of 2: inositol-3-phosphate synthase (EC 5.5.1.4). Genes: DGAL_LOCUS16849 (A0A8J2S489)
  D-glucose 6-phosphate = 1D-myo-inositol 3-phosphate [RHEA:10716]
Step 2 of 2: inositol-phosphate phosphatase (EC 3.1.3.25). Genes: DGAL_LOCUS16423 (A0A8J2WR82)
  a myo-inositol phosphate + H2O = myo-inositol + phosphate [RHEA:24056]

Pathway: myo-inositol biosynthesis (polyol metabolism) in Daphnia galeata.
